Chorismate biosynthesis in Ohtaekwangia koreensis

Class: Metabolic intermediate biosynthesis. Proteins placed by automatic annotation (unreviewed entries).

Sub-pathway: chorismate from D-erythrose 4-phosphate and phosphoenolpyruvate
Step 3 of 7: 3-dehydroquinate dehydratase (EC 4.2.1.10). Genes: aroQ (SAMN05660236_0645, A0A1T5J192)
  3-dehydroquinate = 3-dehydroshikimate + H2O [RHEA:21096]
Step 5 of 7: shikimate kinase (EC 2.7.1.71). Genes: aroK (SAMN05660236_0154, A0A1T5ILI1)
  shikimate + ATP = 3-phosphoshikimate + ADP + H(+) [RHEA:13121]
Step 6 of 7: 3-phosphoshikimate 1-carboxyvinyltransferase (EC 2.5.1.19). Genes: aroA (SAMN05660236_5690, A0A1T5MLP7)
  3-phosphoshikimate + phosphoenolpyruvate = 5-O-(1-carboxyvinyl)-3-phosphoshikimate + phosphate [RHEA:21256]
Step 7 of 7: chorismate synthase (EC 4.2.3.5). Genes: aroC (SAMN05660236_3451, A0A1T5LLB9)
  5-O-(1-carboxyvinyl)-3-phosphoshikimate = chorismate + phosphate [RHEA:21020]
